Purine nucleoside salvage in Janthinobacterium svalbardense

Class: Purine metabolism. Proteins placed by automatic annotation (unreviewed entries).

Other members. Genes: CNX70_06035 (A0A290WSC4)
